# TGF-beta signaling pathway - Schistocerca gregaria (desert locust)
KEGG pathway sgre04350
Organism: Schistocerca gregaria (desert locust) (Eukaryotes > Animals > Insects > other Insecta)
Projected from a reference pathway through KEGG orthologs, so not all of it need apply to this organism.
Class: Environmental Information Processing > Signal transduction

Interactions and regulation (reference wiring, genes placed by orthology)
- Key: -> activation, -| inhibition, => induced expression, =| repressed expression, --- binding, -+- dissociation, ..> indirect effect, -/- lost interaction, ... state change.
- dpp -> tkv/sax
- tkv/sax -> 126279134 [SMAD1] (phosphorylation)
- tkv/sax --- put; fra
- 126279134 [SMAD1] -> Med
- the complex of Med + 126279134 [SMAD1] => 126354723 [EMC]
- rl -| 126279134 [SMAD1]; 126336477 [SMAD3]
- 126336477 [SMAD3] -> Med
- l(2)k09913 -| 126279134 [SMAD1]
- babo -> 126336477 [SMAD3] (phosphorylation)
- Dad -| 126336477 [SMAD3]; 126279134 [SMAD1]
- Dad --- Smurf
- Smurf -| babo
- the complex of Med + 126336477 [SMAD3] -> the complex of 126335409 [TFDP1] + 126270752 [E2F4_5] + 126272671 [RBL1]
- the complex of 126304673 [SKP1]/126354105 [SKP1] + Cul1/126297745 [CUL1]/126333107 [CUL1] + Roc1a/126315376 [RBX1] -| 126336477 [SMAD3]
- 126334867 [SKI] --- the complex of HDAC1/126322567 [HDAC1_2] + 126354116 [SIN3A]
- the complex of 126334867 [SKI] + HDAC1/126322567 [HDAC1_2] + 126354116 [SIN3A] -| Med
- sax -> 126336477 [SMAD3] (phosphorylation)
- mts group (mts, 126278950 [PPP2R1], 126279040 [PPP2R1], 126304718 [PPP2R1], 126330801 [PPP2C]) -> S6k (dephosphorylation)

Genes
- 126304673: SCF ubiquitin ligase complex protein SKP1b-like [K03094]
- 126354105: S-phase kinase-associated protein 1 [K03094]
- Cul1 (126271978): cullin-1 [K03347]
- 126297745: cullin-1-like isoform X1 [K03347]
- 126333107: cullin-1-like [K03347]
- 126278950: serine/threonine-protein phosphatase 2A 65 kDa regulatory subunit A alpha isoform-like [K03456]
- 126279040: serine/threonine-protein phosphatase 2A 65 kDa regulatory subunit A alpha isoform-like [K03456]
- 126304718: protein phosphatase 2A scaffold subunit-like isoform X1 [K03456]
- 126315376: RING-box protein 1-like [K03868; EC 2.3.2.32]
- Roc1a (126354682): RING-box protein 1A [K03868; EC 2.3.2.32]
- rl (126282363): mitogen-activated protein kinase 1 [K04371; EC 2.7.11.24]
- 126330801: serine/threonine-protein phosphatase 2A catalytic subunit beta isoform-like [K04382; EC 3.1.3.16]
- mts (126335285): serine/threonine-protein phosphatase 2A catalytic subunit alpha isoform [K04382; EC 3.1.3.16]
- nej (126356233): CREB-binding protein isoform X1 [K04498; EC 2.3.1.48]
- Med (126268083): mothers against decapentaplegic homolog 4 [K04501]
- dpp (126278442): bone morphogenetic protein 4 [K04662]
- put (126293717): activin receptor type-2A isoform X1 [K04670; EC 2.7.11.30]
- babo (126268105): TGF-beta receptor type-1 isoform X1 [K04674; EC 2.7.11.30]
- sax (126278031): activin receptor type-1 [K04675; EC 2.7.11.30]
- 126279134: protein mothers against dpp-like isoform X1 [K04676]
- Dad (126293378): mothers against decapentaplegic homolog 6 [K04677]
- Smurf (126335532): E3 ubiquitin-protein ligase SMURF1 isoform X1 [K04678; EC 2.3.2.26]
- 126272671: retinoblastoma-like protein 1 [K04681]
- 126270752: transcription factor E2F4/5 [K04682]
- 126335409: transcription factor Dp-1-like [K04683]
- S6k (126271682): ribosomal protein S6 kinase beta-1 [K04688; EC 2.7.11.1]
- 126322567: type-1 histone deacetylase 1-like [K06067; EC 3.5.1.98]
- HDAC1 (126354430): histone deacetylase HDAC1 isoform X1 [K06067; EC 3.5.1.98]
- fra (126297775): neogenin [K06766]
- 126354116: paired amphipathic helix protein Sin3a-like [K11644]
- tkv (126336755): bone morphogenetic protein receptor type-1B [K13578; EC 2.7.11.30]
- 126267165: bone morphogenetic protein 7 [K16621]
- 126354723: DNA-binding protein inhibitor ID, other [K17696]
- 126336477: mothers against decapentaplegic homolog 3 [K23605]
- 126334867: Ski oncogene [K26503]
- l(2)k09913 (126281451): transmembrane protein 53 [K28359]
